Pathway: Monobactam biosynthesis - Kangiella sediminilitoris
KEGG pathway ksd00261
Organism: Kangiella sediminilitoris (Prokaryotes > Bacteria > other Gammaproteobacteria > Kangiella)
The steps and any description are KEGG's general ones. This genome's genes are matched to them by orthology.
Class: Metabolism > Biosynthesis of other secondary metabolites

Reactions:
* L-Aspartate => 4-Phospho-L-aspartate. ATP + L-Aspartate <=> ADP + 4-Phospho-L-aspartate (R00480, EC 2.7.2.4). Catalysed by aspartate kinase: KS2013_445; bifunctional aspartokinase / homoserine dehydrogenase 2: KS2013_1338; bifunctional diaminopimelate decarboxylase / aspartate kinase: KS2013_445, KS2013_1575.
* Sulfate => Adenylyl sulfate. ATP + Sulfate <=> Diphosphate + Adenylyl sulfate (R00529, EC 2.7.7.4). Catalysed by sulfate adenylyltransferase subunit 1: KS2013_1442; sulfate adenylyltransferase subunit 2: KS2013_1443.
* Pyruvate + L-Aspartate 4-semialdehyde => (2S,4S)-4-Hydroxy-2,3,4,5-tetrahydrodipicolinate. L-Aspartate 4-semialdehyde + Pyruvate <=> (2S,4S)-4-Hydroxy-2,3,4,5-tetrahydrodipicolinate + H2O (R10147, EC 4.3.3.7). Catalysed by 4-hydroxy-tetrahydrodipicolinate synthase: KS2013_1353.
* (2S,4S)-4-Hydroxy-2,3,4,5-tetrahydrodipicolinate => 2,3,4,5-Tetrahydrodipicolinate. 2,3,4,5-Tetrahydrodipicolinate + NAD+ + H2O <=> (2S,4S)-4-Hydroxy-2,3,4,5-tetrahydrodipicolinate + NADH + H+ (R04198, EC 1.17.1.8). Catalysed by 4-hydroxy-tetrahydrodipicolinate reductase: KS2013_228.
* (2S,4S)-4-Hydroxy-2,3,4,5-tetrahydrodipicolinate => 2,3,4,5-Tetrahydrodipicolinate. 2,3,4,5-Tetrahydrodipicolinate + NADP+ + H2O <=> (2S,4S)-4-Hydroxy-2,3,4,5-tetrahydrodipicolinate + NADPH + H+ (R04199, EC 1.17.1.8). Catalysed by 4-hydroxy-tetrahydrodipicolinate reductase: KS2013_228.

Other genes on the map:
* KS2013_1005: Aspartate-semialdehyde dehydrogenase [K00133; EC 1.2.1.11]
